Pathway: Cationic antimicrobial peptide (CAMP) resistance - Sphingomonas aerolata
KEGG pathway saer01503
Organism: Sphingomonas aerolata (Prokaryotes > Bacteria > Alphaproteobacteria > Sphingomonas)
The steps and any description are KEGG's general ones. This genome's genes are matched to them by orthology.
Class: Human Diseases > Drug resistance: antimicrobial

## Interactions and regulation (reference wiring, genes placed by orthology)
NEF64_00295 [acrA]/NEF64_16045 [acrA] binds NEF64_00300 [acrB]/NEF64_16050 [acrB].

## Genes
NEF64_04400: trypsin-like peptidase domain-containing protein [K04771; EC 3.4.21.107]
NEF64_16470: Do family serine endopeptidase [K04771; EC 3.4.21.107]
NEF64_04745: peptidylprolyl isomerase [K03767; EC 5.2.1.8]
NEF64_16270: peptidylprolyl isomerase [K03767; EC 5.2.1.8]
NEF64_00295: efflux RND transporter periplasmic adaptor subunit [K03585]
NEF64_16045: efflux RND transporter periplasmic adaptor subunit [K03585]
NEF64_00300: efflux RND transporter permease subunit [K18138]
NEF64_16050: multidrug efflux RND transporter permease subunit [K18138]
